# Polyketide sugar unit biosynthesis - Komagataeibacter xylinus
KEGG pathway gxl00523
Organism: Komagataeibacter xylinus (Prokaryotes > Bacteria > Alphaproteobacteria > Komagataeibacter)
Derived from the reference map by orthology, which does not show that the pathway is active here.
Class: Metabolism > Metabolism of terpenoids and polyketides

dTDP-L-Rha biosynthesis, Glc-1P => dTDP-L-Rha (module M00793, complete in this genome)
(1) D-Glucose 1-phosphate => dTDP-glucose. dTTP + D-Glucose 1-phosphate <=> Diphosphate + dTDP-glucose (R02328, EC 2.7.7.24). Catalysed by glucose-1-phosphate thymidylyltransferase: H845_6, H845_831.
(2) dTDP-glucose => dTDP-4-oxo-6-deoxy-D-glucose. dTDP-glucose <=> dTDP-4-oxo-6-deoxy-D-glucose + H2O (R06513, EC 4.2.1.46). Catalysed by dTDP-glucose 4,6-dehydratase: H845_5, H845_830.
(3) dTDP-4-oxo-6-deoxy-D-glucose <=> dTDP-4-dehydro-beta-L-rhamnose (R06514, EC 5.1.3.13). Catalysed by dTDP-4-dehydrorhamnose 3,5-epimerase: H845_812.
(4) dTDP-4-dehydro-beta-L-rhamnose => dTDP-L-rhamnose. dTDP-L-rhamnose + NADP+ <=> dTDP-4-dehydro-beta-L-rhamnose + NADPH + H+ (R02777, EC 1.1.1.133). Catalysed by dTDP-4-dehydrorhamnose reductase: H845_811.

Compounds on the reference map, across all species
D-Glucose 1-phosphate; dTDP-4-dehydro-beta-L-rhamnose; dTDP-glucose; dTDP-6-deoxy-beta-L-talose; dTDP-L-rhamnose; dTDP-4-amino-4,6-dideoxy-D-glucose; dTDP-D-glucuronate; dTDP-3,4-dioxo-2,6-dideoxy-D-glucose; dTDP-D-fucose; dTDP-4-dimethylamino-4,6-dideoxy-5-C-methyl-D-allose; dTDP-4-oxo-5-C-methyl-L-rhamnose; dTDP-4-amino-4,6-dideoxy-5-C-methyl-D-allose; dTDP-4-oxo-6-deoxy-D-glucose; dTDP-3-oxo-6-deoxy-D-glucose; dTDP-3-oxo-4,6-dideoxy-D-glucose; dTDP-3-amino-3,4,6-trideoxy-D-glucose; dTDP-D-desosamine; dTDP-6-deoxy-D-allose; dTDP-3-methyl-4-oxo-2,6-dideoxy-L-allose; dTDP-L-mycarose; Maltol; dTDP-L-megosamine; dTDP-L-olivose; dTDP-L-oleandrose; dTDP-4-oxo-2,6-dideoxy-D-glucose; dTDP-3-amino-3,6-dideoxy-D-glucose; dTDP-4-oxo-6-deoxy-D-allose; dTDP-4-oxo-2,6-dideoxy-L-mannose; dTDP-4-oxo-2,6-dideoxy-D-allose; dTDP-D-mycaminose; dTDP-3-amino-2,3,6-trideoxy-4-keto-D-glucose; dTDP-5-dimethyl-L-lyxose; dTDP-3-oxo-2,6-dideoxy-D-glucose; dTDP-2,6-dideoxy-D-kanosamine; dTDP-D-angolosamine; dTDP-4-oxo-2,3,6-trideoxy-D-glucose; dTDP-4-amino-2,3,4,6-tetradeoxy-D-glucose; dTDP-D-forosamine; dTDP-3-methyl-4-oxo-2,6-dideoxy-D-glucose; dTDP-3-amino-3,6-dideoxy-alpha-D-galactopyranose; dTDP-3-dimethylamino-3,6-dideoxy-alpha-D-galactopyranose; dTDP-3-dehydro-6-deoxy-alpha-D-galactopyranose; dTDP-3-acetamido-3,6-dideoxy-alpha-D-galactopyranose; dTDP-alpha-D-fucofuranose; dTDP-3-O-methyl-4-oxo-2,6-dideoxy-L-mannose; dTDP-3-N,N-dimethylamino-2,3,6-trideoxy-4-keto-D-glucose; dTDP-3-N,N-dimethylamino-4-oxo-2,3,6-trideoxy-L-allose; dTDP-4-hydroxyamino-4,6-dideoxy-alpha-D-glucose; dTDP-4-deoxy-4-thio-alpha-D-digitoxose; dTDP-3-O-methyl-beta-L-rhamnose; dTDP-4-oxo-alpha-D-xylose; dTDP-4-oxo-2-deoxy-alpha-D-pentos-2-ene; dTDP-4-oxo-2-deoxy-beta-L-xylose; dTDP-4-amino-2,4-dideoxy-beta-L-xylose; dTDP-4-methylamino-2,4-dideoxy-beta-L-xylose; dTDP-4-ethylamino-3-O-methyl-2,4-dideoxy-L-threo-pentopyranose; dTDP-3-methyl-4-oxo-alpha-D-ribopyranose; dTDP-madurosamine

Modules complete in this genome
- dTDP-L-Rha biosynthesis, Glc-1P => dTDP-L-Rha (M00793)

Related pathways
- Novobiocin biosynthesis; Amino sugar and nucleotide sugar metabolism; Streptomycin biosynthesis
